Carbohydrate metabolism > nucleotide sugar biosynthesis > GDP-D-mannose biosynthesis > GDP-D-mannose pyrophosphorylase activator (KONJAC)
Zea mays, MapMan bin assignment (MapMan store resource 537)

Identifier: 3.13.1.2
Parent bin: Carbohydrate metabolism > nucleotide sugar biosynthesis > GDP-D-mannose biosynthesis

Genes assigned to this bin (2):
- LOC100191571 (Mannose-1-phosphate guanylyltransferase 1)
- LOC100192721 (Mannose-1-phosphate guanylyltransferase 1)
